GMP biosynthesis in Psychromicrobium lacuslunae

Class: Purine metabolism. Proteins placed by automatic annotation (unreviewed entries).

Sub-pathway: GMP from XMP (L-Gln route)
Step 1 of 1: GMP synthase (glutamine-hydrolyzing) (EC 6.3.5.2). Genes: guaA (UM93_09155, A0A0D4BZ86)
  XMP + L-glutamine + ATP + H2O = GMP + L-glutamate + AMP + diphosphate + 2 H(+) [RHEA:11680]
